Organism: Sphaerisporangium siamense. Proteins placed by automatic annotation (unreviewed entries).

Sub-pathway: D-glyceraldehyde 3-phosphate and beta-D-fructose 6-phosphate from D-ribose 5-phosphate and D-xylulose 5-phosphate (non-oxidative stage)
Step 2 of 3: transaldolase (EC 2.2.1.2). Genes: tal (BJ982_004952, A0A7W7DAR9)
  D-sedoheptulose 7-phosphate + D-glyceraldehyde 3-phosphate = D-erythrose 4-phosphate + beta-D-fructose 6-phosphate [RHEA:17053]

Sub-pathway: D-ribulose 5-phosphate from D-glucose 6-phosphate (oxidative stage)
Step 1 of 3: glucose-6-phosphate dehydrogenase (NADP(+)) (EC 1.1.1.49); glucose-6-phosphate dehydrogenase [NAD(P)(+)] (EC 1.1.1.363). Genes: zwf (BJ982_005851, A0A7W7DCJ1), zwf (BJ982_004950, A0A7W7GDV6)
  D-glucose 6-phosphate + NADP(+) = 6-phospho-D-glucono-1,5-lactone + NADPH + H(+) [RHEA:15841]
Step 2 of 3: 6-phosphogluconolactonase (EC 3.1.1.31). Genes: pgl (BJ982_004948, A0A7W7GCD4)
  6-phospho-D-glucono-1,5-lactone + H2O = 6-phospho-D-gluconate + H(+) [RHEA:12556]
Step 3 of 3: phosphogluconate dehydrogenase (NADP(+)-dependent, decarboxylating) (EC 1.1.1.44). Genes: BJ982_001341 (A0A7W7D3U6)
  6-phospho-D-gluconate + NADP(+) = D-ribulose 5-phosphate + CO2 + NADPH [RHEA:10116]

Pathway: pentose phosphate pathway (carbohydrate degradation) in Sphaerisporangium siamense.
